Organism: Halomicronema hongdechloris C2206. Proteins placed by automatic annotation (unreviewed entries).

Sub-pathway: formate from pyruvate
Step 1 of 1: formate C-acetyltransferase (EC 2.3.1.54). Genes: pflB (XM38_035330, A0A1Z3HQK7)
  formate + acetyl-CoA = pyruvate + CoA [RHEA:11844]

Pathway: pyruvate fermentation (fermentation) in Halomicronema hongdechloris C2206.
